Glycolysis in Glutamicibacter arilaitensis Re117

Genome GCF_000197735.1 (Actinomycetota); 10 of 18 orthologous groups present.

- Pgi, Glucose-6-phosphate isomerase (COG0166; EC 5.3.1.9): AARI_RS10305 (WP_013349235.1, 524 aa)
- PfkA, 6-phosphofructokinase, ATP- or PPi-dependent (COG0205; EC 2.7.1.11;EC 2.7.1.90): AARI_RS12850 (WP_013349711.1, 342 aa)
- RbsK, 6-phosphofructokinase, ribokinase family (COG0524; EC 2.7.1.11): AARI_RS00570 (WP_013347446.1, 299 aa), AARI_RS12465 (WP_013349635.1, 301 aa), AARI_RS14675 (WP_013350063.1, 302 aa), AARI_RS14770 (WP_013350081.1, 300 aa)
- Fba, Fructose bisphosphate aldolase, class II (COG0191; EC 4.1.2.13): AARI_RS01405 (WP_013347597.1, 340 aa)
- TpiA, Triosephosphate isomerase (COG0149; EC 5.3.1.1): AARI_RS10360 (WP_013349245.1, 271 aa)
- GapA, Glyceraldehyde-3-phosphate dehydrogenase (COG0057; EC 1.2.1.12): AARI_RS08650 (WP_013348926.1, 485 aa), AARI_RS10370 (WP_013349247.1, 335 aa)
- Pgk, 3-phosphoglycerate kinase (COG0126; EC 2.7.2.3): AARI_RS10365 (WP_013349246.1, 409 aa)
- GpmA, Phosphoglycerate mutase, BPG-dependent (COG0588; EC 5.4.2.11): AARI_RS03060 (WP_013347901.1, 248 aa)
- Eno, Enolase (COG0148; EC 4.2.1.11): AARI_RS04230 (WP_013348110.1, 426 aa)
- PykF, Pyruvate kinase (COG0469; EC 2.7.1.40): AARI_RS10565 (WP_041648825.1, 503 aa)
Not found in this genome: Glk (COG0837), Hxk (COG5026), OxdD (COG2140), Pfk2 (COG4809), Fba1 (COG3588), FbaB (COG1830), GpmI (COG0696), ApgM (COG3635)
